Organism: Lotus japonicus
Source: MapMan bin assignment (PLAZA 5.0)

Genes assigned to this bin (14):
Lj1g0016921, Lj1g0018008, Lj2g0010204, Lj2g0015231, Lj2g0022942, Lj3g0003296, Lj3g0007891, Lj3g0012665, Lj3g0015673, Lj3g0025223, Lj4g0000682, Lj4g0017500, Lj4g0018574, LjContig00102g0008055

MapMan bin: Solute transport > primary active transport > P-type ATPase superfamily > P4 family > phospholipid flippase complex > P4-type ATPase component ALA
Identifier: 24.1.2.4.1.1
Parent bin: Solute transport > primary active transport > P-type ATPase superfamily > P4 family > phospholipid flippase complex
